Gluconeogenesis in Streptomyces luteolifulvus

Class: Carbohydrate biosynthesis. Proteins placed by automatic annotation (unreviewed entries).

Member: phosphoenolpyruvate carboxykinase (GTP) (EC 4.1.1.32). Genes: pckG (F7R91_11840, A0A6H9V6N3)
  oxaloacetate + GTP = phosphoenolpyruvate + GDP + CO2 [RHEA:10388]
Member: fructose-bisphosphatase (EC 3.1.3.11). Genes: glpX (F7R91_11490, A0A6H9V0V7)
  beta-D-fructose 1,6-bisphosphate + H2O = beta-D-fructose 6-phosphate + phosphate [RHEA:11064]
Member: glucose-6-phosphate isomerase (EC 5.3.1.9). Genes: pgi (F7R91_27180, A0A6H9UUU7), pgi (F7R91_19870, A0A6H9UY84)
  alpha-D-glucose 6-phosphate = beta-D-fructose 6-phosphate [RHEA:11816]
Member: triose-phosphate isomerase (EC 5.3.1.1). Genes: tpiA (F7R91_27195, A0A6H9UX94)
  D-glyceraldehyde 3-phosphate = dihydroxyacetone phosphate [RHEA:18585]
